A KEGG organism pathway
Organism: Pyrobaculum calidifontis (Prokaryotes > Archaea > Thermoproteota > Pyrobaculum)
Derived from the reference map by orthology, which does not show that the pathway is active here.

Reaction sequence 1 (genes listed for only part of it)
1) GTP => 2,5-Diamino-6-(5-phospho-D-ribosylamino)pyrimidin-4(3H)-one. Reaction R00425. No gene is listed for this step.
2) 2,5-Diamino-6-(5-phospho-D-ribosylamino)pyrimidin-4(3H)-one => 2,5-Diamino-6-(5-phospho-D-ribitylamino)pyrimidin-4(3H)-one. 2,5-Diamino-6-(5-phospho-D-ribosylamino)pyrimidin-4(3H)-one + NADH + H+ <=> 2,5-Diamino-6-(5-phospho-D-ribitylamino)pyrimidin-4(3H)-one + NAD+ (R09375, EC 1.1.1.302). Catalysed by 2,5-diamino-6-(ribosylamino)-4(3H)-pyrimidinone 5'-phosphate reductase: Pcal_1122. Alternatively: 2,5-Diamino-6-(5-phospho-D-ribosylamino)pyrimidin-4(3H)-one + NADPH + H+ <=> 2,5-Diamino-6-(5-phospho-D-ribitylamino)pyrimidin-4(3H)-one + NADP+ (R09376, EC 1.1.1.302). Catalysed by 2,5-diamino-6-(ribosylamino)-4(3H)-pyrimidinone 5'-phosphate reductase: Pcal_1122.
3) 2,5-Diamino-6-(5-phospho-D-ribitylamino)pyrimidin-4(3H)-one => 5-Amino-6-(5'-phospho-D-ribitylamino)uracil. Reaction R09377. No gene is listed for this step.
4) 5-Amino-6-(5'-phospho-D-ribitylamino)uracil => 5-Amino-6-(1-D-ribitylamino)uracil. Reaction R07280. No gene is listed for this step.
5) New starting compound: D-Ribulose 5-phosphate => L-3,4-Dihydroxybutan-2-one 4-phosphate. D-Ribulose 5-phosphate <=> L-3,4-Dihydroxybutan-2-one 4-phosphate + Formate (R07281, EC 4.1.99.12). Catalysed by 3,4-dihydroxy 2-butanone 4-phosphate synthase: Pcal_1121.
6) 5-Amino-6-(1-D-ribitylamino)uracil + L-3,4-Dihydroxybutan-2-one 4-phosphate => 6,7-Dimethyl-8-(D-ribityl)lumazine. 5-Amino-6-(1-D-ribitylamino)uracil + L-3,4-Dihydroxybutan-2-one 4-phosphate <=> 6,7-Dimethyl-8-(D-ribityl)lumazine + 2 H2O + Orthophosphate (R04457, EC 2.5.1.78). Catalysed by 6,7-dimethyl-8-ribityllumazine synthase: Pcal_1757.
7) 6,7-Dimethyl-8-(D-ribityl)lumazine => Riboflavin. 2 6,7-Dimethyl-8-(D-ribityl)lumazine <=> Riboflavin + 5-Amino-6-(1-D-ribitylamino)uracil (R00066, EC 2.5.1.9). Catalysed by riboflavin synthase: Pcal_1013.
8) Riboflavin => FMN. Reaction R00549. No gene is listed for this step.
9) FMN => FAD. ATP + FMN <=> Diphosphate + FAD (R00161, EC 2.7.7.2). Catalysed by FAD synthetase: Pcal_2107.

Further reactions
* GTP => 2-Amino-5-formylamino-6-(5-phospho-D-ribosylamino)pyrimidin-4(3H)-one. GTP + 3 H2O <=> 2-Amino-5-formylamino-6-(5-phospho-D-ribosylamino)pyrimidin-4(3H)-one + 2 Orthophosphate (R07306, EC 3.5.4.29). Catalysed by GTP cyclohydrolase IIa: Pcal_1123.
* Riboflavin => FMN. CTP + Riboflavin <=> CDP + FMN (R08574, EC 2.7.1.161). Catalysed by riboflavin kinase, archaea type: Pcal_1071.
* Dimethylallyl phosphate + Reduced FMN => Prenylated FMNH2. Dimethylallyl phosphate + Reduced FMN <=> Prenylated FMNH2 + Orthophosphate (R11225, EC 2.5.1.129). Catalysed by flavin prenyltransferase: Pcal_0810.
* Dimethylallyl diphosphate => Dimethylallyl phosphate. Dimethylallyl diphosphate + H2O <=> Dimethylallyl phosphate + Orthophosphate (R12896, EC 3.6.1.-). Catalysed by ADP-ribose diphosphatase: Pcal_1336.

The pathway described above: Riboflavin metabolism - Pyrobaculum calidifontis
KEGG pathway pcl00740
Class: Metabolism > Metabolism of cofactors and vitamins
